folate transformations II

Organism: Manihot esculenta
Source: CassavaCyc enzyme list, placed on PMN pathways by enzyme name (computationally predicted pathway/genome database)

Reactions in order:
1. L-serine + a tetrahydrofolate <=> glycine + a 5,10-methylenetetrahydrofolate + H2O (EC 2.1.2.1; GLYOHMETRANS-RXN)
   enzyme: 5,10-methylenetetrahydrofolate:glycine hydroxymethyltransferase, encoded by Manes.16G078300, Manes.12G121800, Manes.03G144000, Manes.13G103800, Manes.07G019000, Manes.18G055500, Manes.18G072100, Manes.15G056800, Manes.15G056900
   follows step 3, 6
2. a 5,10-methylenetetrahydrofolate + dUMP => dTMP + a 7,8-dihydrofolate (EC 2.1.1.45; THYMIDYLATESYN-RXN)
   enzyme: thymidylate synthase, encoded by Manes.11G084400, Manes.18G020100, Manes.04G073700
   follows step 4
3. a 7,8-dihydrofolate + NADPH + H+ => a tetrahydrofolate + NADP+ (EC 1.5.1.3; DIHYDROFOLATEREDUCT-RXN)
   enzyme: dihydrofolate reductase, encoded by Manes.10G014200, Manes.02G147600, Manes.11G084400, Manes.18G020100, Manes.04G073700
4. glycine + a tetrahydrofolate + NAD+ => a 5,10-methylenetetrahydrofolate + ammonium + CO2 + NADH (EC 1.4.1.27; GCVMULTI-RXN)
   enzyme: gcv system, encoded by Manes.07G087900
   follows step 6
5. a 5,10-methylenetetrahydrofolate + H+ + NADH => a 5-methyltetrahydrofolate + NAD+ (EC 1.5.1.20; 1.5.1.20-RXN)
   enzyme: 5,10-methylenetetrahydrofolate reductase, encoded by Manes.01G008800, Manes.01G171600
   follows step 1
6. L-homocysteine + a 5-methyltetrahydrofolate => L-methionine + a tetrahydrofolate (EC 2.1.1.13; HOMOCYSMETB12-RXN)
   no enzyme is linked to this step in the database
7. a tetrahydrofolate + ATP + formate <=> an N10-formyltetrahydrofolate + ADP + phosphate (EC 6.3.4.3; FORMATETHFLIG-RXN)
   enzyme: formate:tetrahydropteroylpolyglutamate ligase, encoded by Manes.03G089535
8. a 5,10-methylenetetrahydrofolate + NADP+ <=> a 5,10-methenyltetrahydrofolate + NADPH (EC 1.5.1.5; METHYLENETHFDEHYDROG-NADP-RXN)
   enzyme: methylenetetrahydrofolate dehydrogenase, encoded by Manes.05G064400, Manes.01G216600, Manes.09G119500, Manes.04G151700
   follows step 1, 4
9. a (6S)-5-formyltetrahydrofolate + ATP => a 5,10-methenyltetrahydrofolate + ADP + phosphate (EC 6.3.3.2; 5-FORMYL-THF-CYCLO-LIGASE-RXN)
   enzyme: 5-formyltetrahydrofolate cyclo-ligase, encoded by Manes.06G098600, Manes.13G150800, Manes.13G150900
   follows step 10
10. a 5,10-methenyltetrahydrofolate + H2O => a (6S)-5-formyltetrahydrofolate + H+ (RXN-6321)
   no enzyme is linked to this step in the database
   follows step 8
11. a 5,10-methenyltetrahydrofolate + H2O <=> an N10-formyltetrahydrofolate + H+ (EC 3.5.4.9; METHENYLTHFCYCLOHYDRO-RXN)
   enzyme: methenyltetrahydrofolate cyclohydrolase, encoded by Manes.05G064400, Manes.01G216600, Manes.09G119500, Manes.04G151700
   follows step 9, 8

Genes (25): Manes.16G078300, Manes.12G121800, Manes.03G144000, Manes.13G103800, Manes.07G019000, Manes.18G055500, Manes.18G072100, Manes.15G056800, Manes.15G056900, Manes.11G084400, Manes.18G020100, Manes.04G073700, Manes.10G014200, Manes.02G147600, Manes.07G087900, Manes.01G008800, Manes.01G171600, Manes.03G089535, Manes.05G064400, Manes.01G216600, Manes.09G119500, Manes.04G151700, Manes.06G098600, Manes.13G150800, Manes.13G150900

Identifier: PWY-3841
Pathway class: Folate Transformations
Evidence in the reference record: computational

Summary (from the reference record of this pathway):
General information: The formation of the formyl and methyl derivatives of tetrahydrofolate (vitamin B9) (tetrahydrofolate biosynthesis II) directly involved in or representing sidesteps of the biosynthesis of this vital cofactors [PMID 9190084] [PMID 10785666] is displayed in this pathway. Folates are involved in a wide range of key metabolic functions in plants [PMID 11960743] [PMID 12644692] mediating fluxes through C1-pathways with a high demand for methylated compounds such as secondary metabolites [PMID 11337394]. Plants prefer the polyglutamylated forms of folates (compare folate polyglutamylation, folate polyglutamylation II) since the turnover rate of those compounds is markedly increased [PMID 9190084] and meets the high demands for folates as observed in plants [PMID 11960743]. In addition the conjugated forms of folate facilitate the retention of the vitamin within the cell and its subcellular compartments [PMID 1916088]. The plant enzymes involved in this pathway, although essentially catalyzing the same steps, have been found to differ in many regards from their bacterial counterparts [PMID 9190084] [PMID 14745019] [PMID 15500462]. Special information: Folates are tripartite molecules and are made up of pterin, p-aminobenzoate (pPABA) and glutamate moieties. The one-carbon units are either attached to the N-5 of the pterin moietie, to the N-10 of the pPAPA moiety or are brigded in between those two (e.g. 5,10-methenyl or methylene-THF). The different forms of folates are jointly connected and easily convertible into each other through a tight network of reactions (folate transformations I). Most of the enzymes have been identified in plants but some of them such as the formyltetrahydrofolate deformylase, presumably involved in the mutual conversion of tetrahydrofolate and its 10-formyl derivative remain to be demonstrated. Among the many folates (6S)-5-formyl-tetrahydrofolate mono-L-glutamate is the most enigmatic compound involved in the folate biosynthesis. (6S)-5-formyl-tetrahydrofolate mono-L-glutamate is the only folate derivative that does not serve as a cofactor in the C1-metabolism, but it is the most frequent and stable form of folates found in plants [PMID 8480361]. Moreover, (6S)-5-formyl-tetrahydrofolate mono-L-glutamate is known to inhibit most of the folate dependent enzymes at physiological concentrations. The biological role of this compound is still poorly understood but it has been discussed as factor involved in the regulation of essential biosynthetic steps such as the formation of serine during photorespiration [PMID 15888445] [PMID 12207015]. The complete set of folate enzymes is only present in mitochondria. However, the recent discovery that folylpolyglutamate synthases are present in cytosol, mitochondria and plastids with each of them encoded by a different gene in Arabidopsis thaliana [PMID 11752472] points to the fact that at least parts of the pathway can be carried out independently in those compartments. Interestingly, the enzyme hydrolyzing the polyglutamylated folates (γ-glutamyl hydrolase) has been found to be an extracellular enzyme in plants [PMID 8912628]. Consequently, the transport and exact conversion of folates and their derivatives within the different cell compartments and their regulation pattern remains to be clarified before successfully attempting the endeavor to genetically engineer this pathway.
